Organism: Daucus carota
Source: MapMan bin assignment (PLAZA 5.0)

Genes assigned to this bin (1):
- DCAR_019129

MapMan bin: Cell cycle organisation > DNA replication > elongation > DNA-tracking platform > PCNA sliding clamp loader complex > component RFC2
Identifier: 13.2.3.4.2.2
Parent bin: Cell cycle organisation > DNA replication > elongation > DNA-tracking platform > PCNA sliding clamp loader complex
